Leptin-insulin signaling overlap
Mus musculus pathway, WikiPathways WP3935
This pathway was inferred from Mus musculus pathway "Leptin Insulin Overlap", WP578 revision, with a 95.0% conversion rate.
Classified as: insulin signaling pathway; leptin system pathway

Overlap of cellular insulin and leptin signaling.

Proteins on this pathway have targeted assays available via the CPTAC Assay Portal.

Steps of the pathway (the order is not curated; it follows the arrows of the diagram):
1. PIP2 -> PIP3
2. PIP3 -> Pdpk1
3. Pdpk1 -> Akt1
4. Pdpk1 -> Dgkz
5. (Socs3, Socs2, Socs1) -| (Stat3, Jak2)
6. (Stat3, Jak2) -> Stat3
7. Jak2 -> Jak2
8. (Pik3r3, Pik3cg) -> Pik3cg

Also drawn, without a connecting line: Ins1; Lep; Insr; Lepr; Irs1; Irs2; Irs3; Irs4; Pik3cg; Pik3r3

Gene products (18): Jak2, Pdpk1, Lepr, Socs3, Stat3, Pik3r3, Akt1, Socs2, Pik3cg, Insr, Socs1, Ins1, Dgkz, Lep, Irs1, Irs2, Irs3, Irs4

Small molecules: PIP2, PIP3

Diagram labels: IRS; PI3K
References:
- Banks AS et al. (2000) Activation of downstream signals by the long form of the leptin receptor. J Biol Chem. PMID 10799542